Purine and Pyrimidine Biosynthesis in Mycoplasma gallinarum DSM 19816
Subsystem of EMBL GEMs Mycoplasma gallinarum DSM 19816, a genome-scale metabolic model of Mycoplasma gallinarum DSM 19816. It holds 3 reactions and 1 gene.
The model file names no subsystems; reactions are grouped by the subsystem or pathway that their identifiers have in BiGG, VMH, KEGG or MetaCyc, so a group may be only a fragment of its pathway.

- ATP + L-Glutamine + H2O + UTP -> ADP + CTP + L-Glutamate + 2 H+ + Phosphate in the cytosol. CTP synthase (glutamine) (EC 6.3.4.2), no gene assigned.
- DATP + GMP <-> DADP + GDP in the cytosol. Guanylate kinase  GMPdATP (EC 2.7.4.8), encoded by WP_027332870.1.
- H2O + IMP + NAD+ -> H+ + NADH + Xanthosine 5'-phosphate in the cytosol. IMP dehydrogenase (EC 1.1.1.205), no gene assigned.